adenine and adenosine salvage II

Organism: Saccharum spontaneum
Source: WildsugarcaneCyc enzyme list, placed on PMN pathways by enzyme name (computationally predicted pathway/genome database)

Identifier: PWY-6605
Synonyms: adenosine nucleosides salvage II
Pathway class: Adenine and Adenosine Salvage
Linked pathways: adenosine -> adenosine nucleotides degradation II
Evidence in the reference record: experimental

Summary (from the reference record of this pathway):
Adenosine nucleotides can be synthesized de novo. In that route AMP (AMP) is synthesized via inosine-5'-phosphate (IMP) and adenylo-succinate, which is converted to AMP by the action of adenylosuccinate lyase (see adenosine nucleotides de novo biosynthesis). Note that the free base adenine or the ribonucleoside adenosine are not produced via the de novo pathway. Many organisms can also recycle adenosine nucleotides by a combination of degradation and salvage pathways. The degradation pathways are responsible for the conversion of the nucleotides to the nucleoside (adenosine) and free base form (adenine), and further degradation to compounds that can be catabolized to basic building blocks (for example, see adenosine nucleotides degradation II). The pathway described here is found in both prokaryotic and eukaryotic organisms. In it the purine nucleoside is first hydrolyzed to ribose and an adenine base by nucleoside hydrolases. The bases are then converted to the mononucleotide form AMP by adenine-guanine phosphoribosyltransferase, which utilizes 5-phospho-α-D-ribose 1-diphosphate. The pathway has been described in both prokaryotes [PMID 4328693, 11027694] and green plants [PMID 861230, 12010467]. Other routes from adenosine to AMP are described in adenine and adenosine salvage I and adenine and adenosine salvage VI.

Reactions in order:
1. H2O + adenosine => D-ribofuranose + adenine (EC 3.2.2.7; ADENOSINE-NUCLEOSIDASE-RXN)
   enzyme: adenosine nucleosidase, encoded by SSPON.07G0008230-1A, SSPON.07G0008230-1P, SSPON.07G0008230-2B, SSPON.07G0008230-2P, SSPON.07G0008230-3P, SSPON.07G0023830-1B, SSPON.07G0023830-1P, SSPON.07G0023860-1B, SSPON.07G0023900-1B, SSPON.07G0008230-3C, SSPON.07G0023830-2C, SSPON.07G0023860-2D, SSPON.06G0032560-1C
2. adenine + 5-phospho-α-D-ribose 1-diphosphate => AMP + diphosphate (EC 2.4.2.7; ADENPRIBOSYLTRAN-RXN)
   enzyme: adenine phosphoribosyltransferase, encoded by SSPON.04G0024680-2C, SSPON.04G0024680-3D, SSPON.04G0036210-1D, SSPON.05G0007570-1A, SSPON.05G0007570-2B, SSPON.05G0007570-3C, SSPON.03G0038160-1C, SSPON.02G0030070-1A, SSPON.05G0037850-1D, SSPON.02G0030070-2C, SSPON.04G0024680-1B, SSPON.02G0030070-3D

Genes (25): SSPON.07G0008230-1A, SSPON.07G0008230-1P, SSPON.07G0008230-2B, SSPON.07G0008230-2P, SSPON.07G0008230-3P, SSPON.07G0023830-1B, SSPON.07G0023830-1P, SSPON.07G0023860-1B, SSPON.07G0023900-1B, SSPON.07G0008230-3C, SSPON.07G0023830-2C, SSPON.07G0023860-2D, SSPON.06G0032560-1C, SSPON.04G0024680-2C, SSPON.04G0024680-3D, SSPON.04G0036210-1D, SSPON.05G0007570-1A, SSPON.05G0007570-2B, SSPON.05G0007570-3C, SSPON.03G0038160-1C, SSPON.02G0030070-1A, SSPON.05G0037850-1D, SSPON.02G0030070-2C, SSPON.04G0024680-1B, SSPON.02G0030070-3D
